Purine metabolism - Dokdonia donghaensis
KEGG pathway ddo00230
Organism: Dokdonia donghaensis (Prokaryotes > Bacteria > Bacteroidota > Dokdonia)
The steps and any description are KEGG's general ones. This genome's genes are matched to them by orthology.
Class: Metabolism > Nucleotide metabolism

[De novo purine biosynthesis, PRPP + glutamine => IMP (module M00048, complete in this genome)]
(1) 5-Phospho-alpha-D-ribose 1-diphosphate + L-Glutamine => 5-Phosphoribosylamine. 5-Phosphoribosylamine + Diphosphate + L-Glutamate <=> L-Glutamine + 5-Phospho-alpha-D-ribose 1-diphosphate + H2O (R01072, EC 2.4.2.14). Catalysed by amidophosphoribosyltransferase: purF (I597_0585).
(2) 5-Phosphoribosylamine => 5'-Phosphoribosylglycinamide. ATP + 5-Phosphoribosylamine + Glycine <=> ADP + Orthophosphate + 5'-Phosphoribosylglycinamide (R04144, EC 6.3.4.13). Catalysed by phosphoribosylamine---glycine ligase: purD (I597_0655).
(3) 5'-Phosphoribosylglycinamide => 5'-Phosphoribosyl-N-formylglycinamide. 10-Formyltetrahydrofolate + 5'-Phosphoribosylglycinamide <=> Tetrahydrofolate + 5'-Phosphoribosyl-N-formylglycinamide (R04325, EC 2.1.2.2). Catalysed by phosphoribosylglycinamide formyltransferase 1: purN (I597_0577). Alternatively: Formate + ATP + 5'-Phosphoribosylglycinamide <=> ADP + Orthophosphate + 5'-Phosphoribosyl-N-formylglycinamide (R06974, EC 6.3.1.21). Catalysed by phosphoribosylglycinamide formyltransferase 2: purT (I597_1298).
(4) 5'-Phosphoribosyl-N-formylglycinamide => 2-(Formamido)-N1-(5'-phosphoribosyl)acetamidine. ATP + 5'-Phosphoribosyl-N-formylglycinamide + L-Glutamine + H2O <=> ADP + Orthophosphate + 2-(Formamido)-N1-(5'-phosphoribosyl)acetamidine + L-Glutamate (R04463, EC 6.3.5.3). Catalysed by phosphoribosylformylglycinamidine synthase: purL (I597_2102).
(5) 2-(Formamido)-N1-(5'-phosphoribosyl)acetamidine => Aminoimidazole ribotide. ATP + 2-(Formamido)-N1-(5'-phosphoribosyl)acetamidine <=> ADP + Orthophosphate + Aminoimidazole ribotide (R04208, EC 6.3.3.1). Catalysed by phosphoribosylformylglycinamidine cyclo-ligase: purM (I597_2479).
(6) Aminoimidazole ribotide => 5-Carboxyamino-1-(5-phospho-D-ribosyl)imidazole. ATP + Aminoimidazole ribotide + HCO3- <=> ADP + Orthophosphate + 5-Carboxyamino-1-(5-phospho-D-ribosyl)imidazole (R07404, EC 6.3.4.18). Catalysed by 5-(carboxyamino)imidazole ribonucleotide synthase: purK (I597_1219).
(7) 5-Carboxyamino-1-(5-phospho-D-ribosyl)imidazole <=> 1-(5-Phospho-D-ribosyl)-5-amino-4-imidazolecarboxylate (R07405, EC 5.4.99.18). Catalysed by 5-(carboxyamino)imidazole ribonucleotide mutase: purE (I597_1218).
(8) 1-(5-Phospho-D-ribosyl)-5-amino-4-imidazolecarboxylate <=> 1-(5'-Phosphoribosyl)-5-amino-4-(N-succinocarboxamide)-imidazole. ATP + 1-(5-Phospho-D-ribosyl)-5-amino-4-imidazolecarboxylate + L-Aspartate <=> ADP + Orthophosphate + 1-(5'-Phosphoribosyl)-5-amino-4-(N-succinocarboxamide)-imidazole (R04591, EC 6.3.2.6). Catalysed by phosphoribosylaminoimidazole-succinocarboxamide synthase: purC (I597_2672).
(9) 1-(5'-Phosphoribosyl)-5-amino-4-(N-succinocarboxamide)-imidazole <=> 1-(5'-Phosphoribosyl)-5-amino-4-imidazolecarboxamide. 1-(5'-Phosphoribosyl)-5-amino-4-(N-succinocarboxamide)-imidazole <=> Fumarate + 1-(5'-Phosphoribosyl)-5-amino-4-imidazolecarboxamide (R04559, EC 4.3.2.2). Catalysed by adenylosuccinate lyase: purB (I597_1910).
(10) 1-(5'-Phosphoribosyl)-5-amino-4-imidazolecarboxamide => 1-(5'-Phosphoribosyl)-5-formamido-4-imidazolecarboxamide. 10-Formyltetrahydrofolate + 1-(5'-Phosphoribosyl)-5-amino-4-imidazolecarboxamide <=> Tetrahydrofolate + 1-(5'-Phosphoribosyl)-5-formamido-4-imidazolecarboxamide (R04560, EC 2.1.2.3). Catalysed by phosphoribosylaminoimidazolecarboxamide formyltransferase / IMP cyclohydrolase: purH (I597_0045).
(11) 1-(5'-Phosphoribosyl)-5-formamido-4-imidazolecarboxamide <=> IMP. IMP + H2O <=> 1-(5'-Phosphoribosyl)-5-formamido-4-imidazolecarboxamide (R01127, EC 3.5.4.10). Catalysed by phosphoribosylaminoimidazolecarboxamide formyltransferase / IMP cyclohydrolase: purH.

[Guanine ribonucleotide biosynthesis, IMP => GDP,GTP (module M00050, complete in this genome)]
(1) IMP => Xanthosine 5'-phosphate. IMP + NAD+ + H2O <=> Xanthosine 5'-phosphate + NADH + H+ (R01130, EC 1.1.1.205). Catalysed by IMP dehydrogenase: guaB (I597_1683).
(2) Xanthosine 5'-phosphate => GMP. ATP + Xanthosine 5'-phosphate + Ammonia <=> AMP + Diphosphate + GMP (R01230, EC 6.3.5.2). Catalysed by GMP synthase (glutamine-hydrolysing): guaA (I597_2404). Alternatively: ATP + Xanthosine 5'-phosphate + L-Glutamine + H2O <=> AMP + Diphosphate + GMP + L-Glutamate (R01231, EC 6.3.5.2). Catalysed by GMP synthase (glutamine-hydrolysing): guaA.
(3) GMP <=> GDP. ATP + GMP <=> ADP + GDP (R00332, EC 2.7.4.8). Catalysed by guanylate kinase: gmk (I597_0700).
(4) GDP <=> GTP. ATP + GDP <=> ADP + GTP (R00330, EC 2.7.4.6). Catalysed by nucleoside-diphosphate kinase: ndk (I597_1557).

[Adenine ribonucleotide biosynthesis, IMP => ADP,ATP (module M00049, complete in this genome)]
(1) IMP => N6-(1,2-Dicarboxyethyl)-AMP. GTP + IMP + L-Aspartate <=> GDP + Orthophosphate + N6-(1,2-Dicarboxyethyl)-AMP (R01135, EC 6.3.4.4). Catalysed by adenylosuccinate synthase: purA (I597_2496).
(2) N6-(1,2-Dicarboxyethyl)-AMP => AMP. N6-(1,2-Dicarboxyethyl)-AMP <=> Fumarate + AMP (R01083, EC 4.3.2.2). Catalysed by adenylosuccinate lyase: purB.
(3) AMP <=> ADP. ATP + AMP <=> 2 ADP (R00127, EC 2.7.4.3). Catalysed by adenylate kinase: adk (I597_1220).
(4) ADP <=> ATP. ATP + NDP <=> ADP + Nucleoside triphosphate (R00331, EC 2.7.4.6). Catalysed by nucleoside-diphosphate kinase: ndk.

[Deoxyribonucleotide biosynthesis, ADP/GDP/CDP/UDP => dATP/dGTP/dCTP/dUTP (module M00053, complete in this genome)]
(1) ADP => dADP. dADP + Thioredoxin disulfide + H2O <=> Thioredoxin + ADP (R02017, EC 1.17.4.1). Catalysed by ribonucleoside-diphosphate reductase alpha chain: nrdA (I597_1006); ribonucleoside-diphosphate reductase beta chain: nrdB (I597_1005).
(2) dADP <=> dATP. ATP + dADP <=> ADP + dATP (R01137, EC 2.7.4.6). Catalysed by nucleoside-diphosphate kinase: ndk.
(3) New starting compound: GDP => dGDP. dGDP + Thioredoxin disulfide + H2O <=> GDP + Thioredoxin (R02019, EC 1.17.4.1). Catalysed by ribonucleoside-diphosphate reductase alpha chain: nrdA; ribonucleoside-diphosphate reductase beta chain: nrdB.
(4) dGDP <=> dGTP. ATP + dGDP <=> ADP + dGTP (R01857, EC 2.7.4.6). Catalysed by nucleoside-diphosphate kinase: ndk.
(5) New starting compound: CDP => dCDP. dCDP + Thioredoxin disulfide + H2O <=> Thioredoxin + CDP (R02024, EC 1.17.4.1). Catalysed by ribonucleoside-diphosphate reductase alpha chain: nrdA; ribonucleoside-diphosphate reductase beta chain: nrdB.
(6) dCDP => dCTP. ATP + dCDP <=> ADP + dCTP (R02326, EC 2.7.4.6). Catalysed by nucleoside-diphosphate kinase: ndk.
(7) New starting compound: UDP => dUDP. dUDP + Thioredoxin disulfide + H2O <=> Thioredoxin + UDP (R02018, EC 1.17.4.1). Catalysed by ribonucleoside-diphosphate reductase alpha chain: nrdA; ribonucleoside-diphosphate reductase beta chain: nrdB.
(8) dUDP => dUTP. ATP + dUDP <=> ADP + dUTP (R02331, EC 2.7.4.6). Catalysed by nucleoside-diphosphate kinase: ndk.

[Guanine ribonucleotide degradation, GMP => Urate (module M00959, partly present)]
(1) GMP => Guanosine. GMP + H2O <=> Guanosine + Orthophosphate (R01227, EC 3.1.3.5). Catalysed by 5'-nucleotidase: yfkN_2 (I597_2753); 5'/3'-nucleotidase: surE (I597_0086).
(2) Guanosine <=> Guanine. Guanosine + Orthophosphate <=> Guanine + alpha-D-Ribose 1-phosphate (R02147, EC 2.4.2.1). Catalysed by purine-nucleoside phosphorylase: punA (I597_0116).
(3) Guanine => Xanthine. Reaction R01676. No gene is listed for this step.
(4) Xanthine => Urate. Reaction R02103 or R02107. No gene is listed for this step.

[Further reactions]
IMP => Inosine. IMP + H2O <=> Inosine + Orthophosphate (R01126, EC 3.1.3.5). Catalysed by 5'-nucleotidase: yfkN_2; 5'/3'-nucleotidase: surE.
AMP => Adenosine. AMP + H2O <=> Adenosine + Orthophosphate (R00183, EC 3.1.3.5). Catalysed by 5'-nucleotidase: yfkN_2; 5'/3'-nucleotidase: surE.
Inosine <=> Hypoxanthine. Inosine + Orthophosphate <=> Hypoxanthine + alpha-D-Ribose 1-phosphate (R01863, EC 2.4.2.1). Catalysed by purine-nucleoside phosphorylase: punA.
D-Ribose 5-phosphate => 5-Phospho-alpha-D-ribose 1-diphosphate. ATP + D-Ribose 5-phosphate <=> AMP + 5-Phospho-alpha-D-ribose 1-diphosphate (R01049, EC 2.7.6.1). Catalysed by ribose-phosphate pyrophosphokinase: prs (I597_0470).
1-(5'-Phosphoribosyl)-5-amino-4-imidazolecarboxamide <=> 5-Amino-4-imidazolecarboxyamide. 1-(5'-Phosphoribosyl)-5-amino-4-imidazolecarboxamide + Diphosphate <=> 5-Amino-4-imidazolecarboxyamide + 5-Phospho-alpha-D-ribose 1-diphosphate (R04378, EC 2.4.2.7). Catalysed by adenine phosphoribosyltransferase: apt (I597_1876).
Adenine <=> Deoxyadenosine. Deoxyadenosine + Orthophosphate <=> Adenine + 2-Deoxy-D-ribose 1-phosphate (R02557, EC 2.4.2.1). Catalysed by purine-nucleoside phosphorylase: punA.
Deoxyadenosine => dAMP. ATP + Deoxyadenosine <=> ADP + dAMP (R02089, EC 2.7.1.76). Catalysed by deoxyadenosine/deoxycytidine kinase: dck (I597_0232).
dAMP <=> dADP. ATP + dAMP <=> ADP + dADP (R01547, EC 2.7.4.3). Catalysed by adenylate kinase: adk.
dAMP <=> Deoxyadenosine. dAMP + H2O <=> Deoxyadenosine + Orthophosphate (R02088, EC 3.1.3.5). Catalysed by 5'-nucleotidase: yfkN_2; 5'/3'-nucleotidase: surE.
Deoxyinosine <=> Hypoxanthine. Deoxyinosine + Orthophosphate <=> Hypoxanthine + 2-Deoxy-D-ribose 1-phosphate (R02748, EC 2.4.2.1). Catalysed by purine-nucleoside phosphorylase: punA.
AMP <=> Adenine. AMP + Diphosphate <=> Adenine + 5-Phospho-alpha-D-ribose 1-diphosphate (R00190, EC 2.4.2.7). Catalysed by adenine phosphoribosyltransferase: apt.
Adenosine <=> Adenine. Adenosine + Orthophosphate <=> Adenine + alpha-D-Ribose 1-phosphate (R01561, EC 2.4.2.1). Catalysed by purine-nucleoside phosphorylase: punA.
Xanthosine 5'-phosphate => Xanthosine. Xanthosine 5'-phosphate + H2O <=> Xanthosine + Orthophosphate (R02719, EC 3.1.3.5). Catalysed by 5'-nucleotidase: yfkN_2; 5'/3'-nucleotidase: surE.
Xanthosine <=> Xanthine. Xanthosine + Orthophosphate <=> Xanthine + alpha-D-Ribose 1-phosphate (R02297, EC 2.4.2.1). Catalysed by purine-nucleoside phosphorylase: punA.
ATP => 3',5'-Cyclic AMP. ATP <=> 3',5'-Cyclic AMP + Diphosphate (R00089, EC 4.6.1.1). Catalysed by adenylate cyclase: cyaA (I597_2515).
dGTP => dGMP. dGTP + H2O <=> dGMP + Diphosphate (R01855, EC 3.6.1.-). Catalysed by XTP/dITP diphosphohydrolase: I597_2031.
dGMP <=> Deoxyguanosine. dGMP + H2O <=> Deoxyguanosine + Orthophosphate (R01968, EC 3.1.3.5). Catalysed by 5'-nucleotidase: yfkN_2; 5'/3'-nucleotidase: surE.
dGMP <=> dGDP. ATP + dGMP <=> ADP + dGDP (R02090, EC 2.7.4.8). Catalysed by guanylate kinase: gmk.
N6-Succino-2-amino-2'-deoxyadenylate => dZMP. N6-Succino-2-amino-2'-deoxyadenylate <=> dZMP + Fumarate (R12851, EC 4.3.2.2). Catalysed by adenylosuccinate lyase: purB.
dZMP => dZDP. dZMP + ATP <=> dZDP + ADP (R12852, EC 2.7.4.8). Catalysed by guanylate kinase: gmk.
dZDP => dZTP. dZDP + ATP <=> dZTP + ADP (R12853, EC 2.7.4.6). Catalysed by nucleoside-diphosphate kinase: ndk.
Deoxyguanosine <=> Guanine. Deoxyguanosine + Orthophosphate <=> Guanine + 2-Deoxy-D-ribose 1-phosphate (R01969, EC 2.4.2.1). Catalysed by purine-nucleoside phosphorylase: punA.
dGTP => Deoxyguanosine. dGTP + H2O <=> Deoxyguanosine + Triphosphate (R01856, EC 3.1.5.1). Catalysed by dGTPase: dgt (I597_1012).
GTP => Guanosine 3'-diphosphate 5'-triphosphate. ATP + GTP <=> AMP + Guanosine 3'-diphosphate 5'-triphosphate (R00429, EC 2.7.6.5). Catalysed by GTP diphosphokinase / guanosine-3',5'-bis(diphosphate) 3'-diphosphatase: relA (I597_2494).
Guanosine 3'-diphosphate 5'-triphosphate <=> Guanosine 3',5'-bis(diphosphate). Guanosine 3'-diphosphate 5'-triphosphate + H2O <=> Guanosine 3',5'-bis(diphosphate) + Orthophosphate (R03409, EC 3.6.1.11, 3.6.1.40). Catalysed by exopolyphosphatase / guanosine-5'-triphosphate,3'-diphosphate pyrophosphatase: gppA (I597_2261).
Guanosine 3',5'-bis(diphosphate) <=> GDP. Guanosine 3',5'-bis(diphosphate) + H2O <=> GDP + Diphosphate (R00336, EC 3.1.7.2). Catalysed by GTP diphosphokinase / guanosine-3',5'-bis(diphosphate) 3'-diphosphatase: relA.
GTP => 3',5'-Cyclic GMP. GTP <=> 3',5'-Cyclic GMP + Diphosphate (R00434, EC 4.6.1.1). Catalysed by adenylate cyclase: cyaA.
IDP <=> ITP. ATP + IDP <=> ADP + ITP (R00722, EC 2.7.4.6). Catalysed by nucleoside-diphosphate kinase: ndk.
ITP => IMP. ITP + H2O <=> IMP + Diphosphate (R00720, EC 3.6.1.66). Catalysed by XTP/dITP diphosphohydrolase: I597_2031.
alpha-D-Ribose 1-phosphate <=> D-Ribose 5-phosphate (R01057, EC 5.4.2.2). Catalysed by phosphoglucomutase: pgcA (I597_2419).
XTP => Xanthosine 5'-phosphate. XTP + H2O <=> Xanthosine 5'-phosphate + Diphosphate (R02720, EC 3.6.1.66). Catalysed by XTP/dITP diphosphohydrolase: I597_2031.
dIDP <=> dITP. ATP + dIDP <=> ADP + dITP (R03530, EC 2.7.4.6). Catalysed by nucleoside-diphosphate kinase: ndk.
dITP => 2'-Deoxyinosine 5'-phosphate. dITP + H2O <=> 2'-Deoxyinosine 5'-phosphate + Diphosphate (R03531, EC 3.6.1.66). Catalysed by XTP/dITP diphosphohydrolase: I597_2031.
3'-AMP => Adenosine. 3'-AMP + H2O <=> Adenosine + Orthophosphate (R01562, EC 3.1.3.6). Catalysed by 5'/3'-nucleotidase: surE.
Guanosine 3'-phosphate => Guanosine. Guanosine 3'-phosphate + H2O <=> Guanosine + Orthophosphate (R02148, EC 3.1.3.6). Catalysed by 5'/3'-nucleotidase: surE.
Sulfate => Adenylyl sulfate. ATP + Sulfate <=> Diphosphate + Adenylyl sulfate (R00529, EC 2.7.7.4). Catalysed by sulfate adenylyltransferase subunit 1: cysNC (I597_1733); sulfate adenylyltransferase subunit 2: cysD (I597_1732).

[Modules complete in this genome]
De novo purine biosynthesis, PRPP + glutamine => IMP (M00048)
Adenine ribonucleotide biosynthesis, IMP => ADP,ATP (M00049)
Guanine ribonucleotide biosynthesis, IMP => GDP,GTP (M00050)
Deoxyribonucleotide biosynthesis, ADP/GDP/CDP/UDP => dATP/dGTP/dCTP/dUTP (M00053)
PRPP biosynthesis, ribose-5P => PRPP (M00005)
